Purine nucleoside salvage in Mycetocola miduiensis

Class: Purine metabolism. Proteins placed by automatic annotation (unreviewed entries).

Member: purine-nucleoside phosphorylase (EC 2.4.2.1). Genes: SAMN05216219_3168 (A0A1I5DYR4)
  a purine 2'-deoxy-D-ribonucleoside + phosphate = a purine nucleobase + 2-deoxy-alpha-D-ribose 1-phosphate [RHEA:36431]
